Organism: Clohesyomyces aquaticus. Proteins placed by automatic annotation (unreviewed entries).

Sub-pathway: AMP from IMP
Step 1 of 2: adenylosuccinate synthase (EC 6.3.4.4). Genes: BCR34DRAFT_483319 (A0A1Y1ZP55)
  IMP + L-aspartate + GTP = N(6)-(1,2-dicarboxyethyl)-AMP + GDP + phosphate + 2 H(+) [RHEA:15753]

Pathway: AMP biosynthesis via de novo pathway (purine metabolism) in Clohesyomyces aquaticus.
